# O-Antigen nucleotide sugar biosynthesis - Actinobaculum sp. 313
KEGG pathway actt00541
Organism: Actinobaculum sp. 313 (Prokaryotes > Bacteria > Actinomycetota > Actinobaculum)
The steps and any description are KEGG's general ones. This genome's genes are matched to them by orthology.
Class: Metabolism > Glycan biosynthesis and metabolism

## dTDP-L-Rha biosynthesis, Glc-1P => dTDP-L-Rha (module M00793, complete in this genome)
1. D-Glucose 1-phosphate => dTDP-glucose. dTTP + D-Glucose 1-phosphate <=> Diphosphate + dTDP-glucose (R02328, EC 2.7.7.24). Catalysed by glucose-1-phosphate thymidylyltransferase: rfbA (DDD63_03400).
2. dTDP-glucose => dTDP-4-oxo-6-deoxy-D-glucose. dTDP-glucose <=> dTDP-4-oxo-6-deoxy-D-glucose + H2O (R06513, EC 4.2.1.46). Catalysed by dTDP-glucose 4,6-dehydratase: rfbB (DDD63_03290).
3. dTDP-4-oxo-6-deoxy-D-glucose <=> dTDP-4-dehydro-beta-L-rhamnose (R06514, EC 5.1.3.13). Catalysed by dTDP-4-dehydrorhamnose 3,5-epimerase: DDD63_03355.
4. dTDP-4-dehydro-beta-L-rhamnose => dTDP-L-rhamnose. dTDP-L-rhamnose + NADP+ <=> dTDP-4-dehydro-beta-L-rhamnose + NADPH + H+ (R02777, EC 1.1.1.133). Catalysed by dTDP-4-dehydrorhamnose reductase: rfbD (DDD63_03360).

## Further reactions
UDP-glucose => UDP-glucuronate. UDP-glucose + H2O + 2 NAD+ <=> UDP-glucuronate + 2 NADH + 2 H+ (R00286, EC 1.1.1.22). Catalysed by UDPglucose 6-dehydrogenase: DDD63_03295.
UDP-N-acetyl-alpha-D-glucosamine <=> UDP-N-acetyl-D-mannosamine (R00420, EC 5.1.3.14). Catalysed by UDP-N-acetylglucosamine 2-epimerase (non-hydrolysing): DDD63_04610.
D-Mannose 1-phosphate <=> GDP-mannose. GTP + D-Mannose 1-phosphate <=> Diphosphate + GDP-mannose (R00885, EC 2.7.7.13). Catalysed by mannose-1-phosphate guanylyltransferase: DDD63_04470.
D-Glucose 1-phosphate <=> UDP-glucose. UTP + D-Glucose 1-phosphate <=> Diphosphate + UDP-glucose (R00289, EC 2.7.7.9). Catalysed by UTP--glucose-1-phosphate uridylyltransferase: DDD63_11690.
N-Acetyl-alpha-D-glucosamine 1-phosphate => UDP-N-acetyl-alpha-D-glucosamine. UTP + N-Acetyl-alpha-D-glucosamine 1-phosphate <=> Diphosphate + UDP-N-acetyl-alpha-D-glucosamine (R00416, EC 2.7.7.23). Catalysed by bifunctional UDP-N-acetylglucosamine pyrophosphorylase / glucosamine-1-phosphate N-acetyltransferase: DDD63_02525.

## Other genes on the map
galE (DDD63_11710): UDP-glucose 4-epimerase GalE [K01784; EC 5.1.3.2]
DDD63_03385: hypothetical protein [K01784; EC 5.1.3.2]
manA (DDD63_01600): mannose-6-phosphate isomerase, class I [K01809; EC 5.3.1.8]
DDD63_04515: phosphomannomutase [K01840; EC 5.4.2.8]

## Modules complete in this genome
dTDP-L-Rha biosynthesis, Glc-1P => dTDP-L-Rha (M00793)
